isoleucine degradation I

Organism: Brachypodium distachyon
Source: BrachyCyc Gramene table (computationally predicted pathway/genome database)
The source copy stores no step order; order and directions below are inferred from shared metabolites.

Identifier: ILEUDEG-PWY
Pathway class: L-isoleucine Degradation
Linked pathways: propanoyl-CoA -> propanoyl CoA degradation I
Evidence in the reference record: computational

Summary (from the reference record of this pathway):
In plants the branched-chain amino acids, leucine, isoleucine and valine, can be broken down. The end products of the catabolic pathways, acetyl-CoA, propionyl-CoA and acetoacetate, enter the TCA cycle to generate energy. The branched-chain amino acids promote their own degradations, but only during seed germination, senescence, or under sugar starvation. It suggests the degradation pathways provide alternative carbon sources for the plant during severe conditions. In addition, the branched-chain amino acids and their derived alpha-keto acids are cytotoxic. Thus the degradation pathways may be an important detoxification mechanism to prevent their build-up. Degradation of the three branched-chain amino acids shares the same enzymes for the initial steps. All the Arabidopsis enzymes for leucine degradation have been detected in mitochondria [PMID 14764908], suggesting a mitochondrial location of the pathway. A few later step enzymes for isoleucine and valine degradation were not detected in this organelle. Rather, they were found in peroxisomes. It is possible that the degradation of isoleucine and valine spans mitochondria and peroxisomes in Arabidopsis [PMID 14764908]. In some other plants including mung bean and sunflower, isolated peroxisomes can convert labeled branched-chain amino acids to propionyl- and acetyl-CoAs. It indicates peroxisomes could be the sole location of branched-chain amino acid degradation pathways in certain species [PMID 16666252, 16667190].

Steps:
1. 2-methylbutanoyl-CoA + an oxidized electron carrier <=> (E)-2-methylcrotonoyl-CoA + a reduced two electron carrier (EC 1.3.99.12; 2-MEBUCOA-FAD-RXN)
   enzyme: acyl-CoA dehydrogenase activity, encoded by BRADI2G38100
2. (E)-2-methylcrotonoyl-CoA + H2O => (2S,3S)-3-hydroxy-2-methylbutanoyl-CoA (EC 4.2.1.17; TIGLYLCOA-HYDROXY-RXN)
   enzyme: fatty acid synthase complex, encoded by BRADI4G36920
   enzyme: unnamed (annotated "metabolic process"), encoded by BRADI3G50440, BRADI2G59320, BRADI1G64320
   enzyme: ORF, encoded by BRADI2G03330, BRADI2G62370, BRADI2G03320
   enzyme: unnamed (annotated "fatty acid metabolic process"), encoded by BRADI3G10180, BRADI4G28310
3. 2-methylacetoacetyl-CoA + coenzyme A <=> propanoyl-CoA + acetyl-CoA (EC 2.3.1.16; METHYLACETOACETYLCOATHIOL-RXN)
   enzyme: transferase activity, transferring acyl groups other than amino-acyl groups, encoded by BRADI2G00890, BRADI5G02170
4. L-isoleucine + 2-oxoglutarate => L-glutamate + (3S)-3-methyl-2-oxopentanoate (EC 2.6.1.42; BRANCHED-CHAINAMINOTRANSFERILEU-RXN)
   enzyme: carbon-sulfur lyase activity, encoded by BRADI2G34400, BRADI2G04290
   enzyme: unnamed (annotated "branched chain family amino acid metabolic process"), encoded by BRADI3G32830, BRADI1G78130, BRADI1G69160, BRADI5G18160
   enzyme: unnamed (annotated "metabolic process"), encoded by BRADI1G61860

Genes (19): BRADI2G38100, BRADI4G36920, BRADI3G50440, BRADI2G03330, BRADI2G59320, BRADI1G64320, BRADI2G62370, BRADI3G10180, BRADI2G03320, BRADI4G28310, BRADI2G00890, BRADI5G02170, BRADI2G34400, BRADI3G32830, BRADI1G78130, BRADI1G61860, BRADI1G69160, BRADI5G18160, BRADI2G04290
